Fatty acid biosynthesis in Magnetospirillum aberrantis SpK

Class: Lipid metabolism. Proteins placed by automatic annotation (unreviewed entries).

Member: enoyl-[acyl-carrier-protein] reductase (NADH) (EC 1.3.1.9). Genes: fabI (G4223_11870, A0A7C9UUE6), fabI (G4223_17605, A0A7C9UW77)
  a 2,3-saturated acyl-[ACP] + NAD(+) = a (2E)-enoyl-[ACP] + NADH + H(+) [RHEA:10240]
Member: beta-ketoacyl-[acyl-carrier-protein] synthase III (EC 2.3.1.180). Genes: fabH (G4223_07275, A0A7C9UTA9)
  malonyl-[ACP] + acetyl-CoA + H(+) = 3-oxobutanoyl-[ACP] + CO2 + CoA [RHEA:12080]
Member: 3-oxoacyl-[acyl-carrier-protein] reductase (EC 1.1.1.100). Genes: fabG (G4223_08505, A0A7C9UVM8)
  a (3R)-hydroxyacyl-[ACP] + NADP(+) = a 3-oxoacyl-[ACP] + NADPH + H(+) [RHEA:17397]
Member: beta-ketoacyl-[acyl-carrier-protein] synthase I (EC 2.3.1.41); beta-ketoacyl-[acyl-carrier-protein] synthase II (EC 2.3.1.179). Genes: fabF (G4223_08495, A0A7C9UTK4)
  a fatty acyl-[ACP] + malonyl-[ACP] + H(+) = a 3-oxoacyl-[ACP] + holo-[ACP] + CO2 [RHEA:22836]
  (9Z)-hexadecenoyl-[ACP] + malonyl-[ACP] + H(+) = 3-oxo-(11Z)-octadecenoyl-[ACP] + holo-[ACP] + CO2 [RHEA:55040]
Other members. Genes: accB (G4223_03885, A0A7C9USF3), acpP (G4223_08500, A0A7C9UTN2)
